A KEGG organism pathway
Organism: Massilia varians (Prokaryotes > Bacteria > Betaproteobacteria > Massilia)
Derived from the reference map by orthology, which does not show that the pathway is active here.

Reactions:
* UDP-glucose => UDP-glucuronate. UDP-glucose + H2O + 2 NAD+ <=> UDP-glucuronate + 2 NADH + 2 H+ (R00286, EC 1.1.1.22). Catalysed by UDPglucose 6-dehydrogenase: udg (MasN3_03780).
* beta-D-Glucuronoside => D-Glucuronate. H2O + beta-D-Glucuronoside <=> D-Glucuronate + Alcohol (R01478, EC 3.2.1.31). Catalysed by beta-glucuronidase: uidA (MasN3_20400).
* L-Galactose => L-Galactono-1,4-lactone. L-Galactose + NAD+ <=> L-Galactono-1,4-lactone + NADH + H+ (R07675, EC 1.1.1.122). Catalysed by D-threo-aldose 1-dehydrogenase: MasN3_22520.
* D-Glucuronolactone <=> D-Glucarate. D-Glucuronolactone + NAD+ + 2 H2O <=> D-Glucarate + NADH + H+ (R02957, EC 1.2.1.3). Catalysed by aldehyde dehydrogenase (NAD+): MasN3_13200.
* D-Glucarate <=> 5-Dehydro-4-deoxy-D-glucarate. D-Glucarate <=> 5-Dehydro-4-deoxy-D-glucarate + H2O (R02752, EC 4.2.1.40). Catalysed by glucarate dehydratase: MasN3_12660, MasN3_20360, gudD (MasN3_20410).
* 5-Dehydro-4-deoxy-D-glucarate <=> 2,5-Dioxopentanoate. 5-Dehydro-4-deoxy-D-glucarate <=> 2,5-Dioxopentanoate + H2O + CO2 (R02279, EC 4.2.1.41). Catalysed by 5-dehydro-4-deoxyglucarate dehydratase: MasN3_46670.
* 2,5-Dioxopentanoate <=> 2-Oxoglutarate. 2,5-Dioxopentanoate + NADP+ + H2O <=> 2-Oxoglutarate + NADPH + H+ (R00264, EC 1.2.1.26, 1.2.1.3). Catalysed by aldehyde dehydrogenase (NAD+): MasN3_13200; 2,5-dioxopentanoate dehydrogenase: MasN3_29370, MasN3_46660.
* D-Glucarate <=> 2-Dehydro-3-deoxy-D-glucarate. D-Glucarate <=> 2-Dehydro-3-deoxy-D-glucarate + H2O (R08056, EC 4.2.1.40). Catalysed by glucarate dehydratase: MasN3_12660, MasN3_20360, gudD.
* D-Galacturonate => D-Galactaro-1,5-lactone. D-Galacturonate + NAD+ <=> D-Galactaro-1,5-lactone + NADH + H+ (R10841, EC 1.1.1.203). Catalysed by uronate dehydrogenase: udh_1 (MasN3_20430), udh_2 (MasN3_46830).
* L-Arabinono-1,4-lactone <=> L-Arabinonate. L-Arabinono-1,4-lactone + H2O <=> L-Arabinonate (R02526, EC 3.1.1.15). Catalysed by L-arabinonolactonase: MasN3_29990.
* L-Arabinonate <=> 2-Dehydro-3-deoxy-L-arabinonate. L-Arabinonate <=> 2-Dehydro-3-deoxy-L-arabinonate + H2O (R02522, EC 4.2.1.25). Catalysed by L-arabonate dehydrase: ilvD (MasN3_29980).
* D-Galactarate <=> 5-Dehydro-4-deoxy-D-glucarate. D-Galactarate <=> 5-Dehydro-4-deoxy-D-glucarate + H2O (R05608, EC 4.2.1.42). Catalysed by galactarate dehydratase: garD (MasN3_46840).

The pathway described above: Ascorbate and aldarate metabolism - Massilia varians
KEGG pathway mvar00053
Class: Metabolism > Carbohydrate metabolism
